Coenzyme F0 biosynthesis in Mycobacterium lehmannii

Class: Cofactor biosynthesis. Proteins placed by automatic annotation (unreviewed entries).

Member: 5-amino-6-(D-ribitylamino)uracil--L-tyrosine 4-hydroxyphenyl transferase (EC 2.5.1.147); 7,8-didemethyl-8-hydroxy-5-deazariboflavin synthase (EC 4.3.1.32). Genes: fbiC (AU192_05460, A0A117JJ15)
  5-amino-6-(D-ribitylamino)uracil + L-tyrosine + S-adenosyl-L-methionine = 5-amino-5-(4-hydroxybenzyl)-6-(D-ribitylimino)-5,6-dihydrouracil + 2-iminoacetate + 5'-deoxyadenosine + L-methionine + H(+) [RHEA:55200]
  5-amino-5-(4-hydroxybenzyl)-6-(D-ribitylimino)-5,6-dihydrouracil + S-adenosyl-L-methionine = 7,8-didemethyl-8-hydroxy-5-deazariboflavin + 5'-deoxyadenosine + L-methionine + NH4(+) + H(+) [RHEA:55204]
